L-kynurenine degradation in Flavobacterium seoulense

Class: Amino-acid degradation. Proteins placed by automatic annotation (unreviewed entries).

Sub-pathway: L-alanine and anthranilate from L-kynurenine
Step 1 of 1: kynureninase (EC 3.7.1.3). Genes: kynU (FEM21_26420, A0A066WJS4)
  3-hydroxy-L-kynurenine + H2O = 3-hydroxyanthranilate + L-alanine + H(+) [RHEA:25143]
  L-kynurenine + H2O = anthranilate + L-alanine + H(+) [RHEA:16813]
